Organism: Nakamurella antarctica. Proteins placed by automatic annotation (unreviewed entries).

Sub-pathway: isopentenyl diphosphate from 1-deoxy-D-xylulose 5-phosphate
Step 1 of 6: 1-deoxy-D-xylulose-5-phosphate reductoisomerase (EC 1.1.1.267). Genes: dxr (EH165_08150, A0A3G8ZYU3)
  2-C-methyl-D-erythritol 4-phosphate + NADP(+) = 1-deoxy-D-xylulose 5-phosphate + NADPH + H(+) [RHEA:13717]
Step 3 of 6: 4-(cytidine 5'-diphospho)-2-C-methyl-D-erythritol kinase (EC 2.7.1.148). Genes: ispE (EH165_03330, A0A3G8ZKF6)
  4-CDP-2-C-methyl-D-erythritol + ATP = 4-CDP-2-C-methyl-D-erythritol 2-phosphate + ADP + H(+) [RHEA:18437]
Step 4 of 6: 2-C-methyl-D-erythritol 2,4-cyclodiphosphate synthase (EC 4.6.1.12). Genes: ispF (EH165_00065, A0A3G8ZHP4), ispF (EH165_12150, A0A3G8ZN63)
  4-CDP-2-C-methyl-D-erythritol 2-phosphate = 2-C-methyl-D-erythritol 2,4-cyclic diphosphate + CMP [RHEA:23864]
Step 5 of 6: (E)-4-hydroxy-3-methylbut-2-enyl-diphosphate synthase (flavodoxin) (EC 1.17.7.3). Genes: ispG (EH165_08140, A0A3G8ZUF8)
  (2E)-4-hydroxy-3-methylbut-2-enyl diphosphate + oxidized [flavodoxin] + H2O + 2 H(+) = 2-C-methyl-D-erythritol 2,4-cyclic diphosphate + reduced [flavodoxin] [RHEA:43604]
Step 6 of 6: 4-hydroxy-3-methylbut-2-enyl diphosphate reductase (EC 1.17.7.4). Genes: ispH (EH165_03720, A0A3G8ZJ66)
  isopentenyl diphosphate + 2 oxidized [2Fe-2S]-[ferredoxin] + H2O = (2E)-4-hydroxy-3-methylbut-2-enyl diphosphate + 2 reduced [2Fe-2S]-[ferredoxin] + 2 H(+) [RHEA:24488]
  dimethylallyl diphosphate + 2 oxidized [2Fe-2S]-[ferredoxin] + H2O = (2E)-4-hydroxy-3-methylbut-2-enyl diphosphate + 2 reduced [2Fe-2S]-[ferredoxin] + 2 H(+) [RHEA:24825]

Pathway: isopentenyl diphosphate biosynthesis via DXP pathway (isoprenoid biosynthesis) in Nakamurella antarctica.
